A KEGG organism pathway
Organism: Vulcanisaeta distributa (Prokaryotes > Archaea > Thermoproteota > Vulcanisaeta)
Genes are placed on KEGG's reference pathway by orthology. The organism may not use every step.

Reactions
D-Altronate => 2-Dehydro-3-deoxy-D-gluconate. D-Altronate <=> 2-Dehydro-3-deoxy-D-gluconate + H2O (R01540, EC 4.2.1.7). Catalysed by altronate dehydratase small subunit: Vdis_0376; altronate dehydratase large subunit: Vdis_0377.
2-Dehydro-3-deoxy-D-xylonate <=> Pyruvate. 2-Dehydro-3-deoxy-D-xylonate <=> Pyruvate + Glycolaldehyde (R01782, EC 4.1.2.28). Catalysed by 2-dehydro-3-deoxy-D-pentonate aldolase: Vdis_2525.
4-Deoxy-L-threo-hex-4-enopyranuronate <=> 5-Dehydro-4-deoxy-D-glucuronate (R13196, EC 4.2.99.25). Catalysed by unsaturated pyranuronate lyase: Vdis_0684.
D-Ribulose 1-phosphate <=> Glycerone phosphate + Glycolaldehyde (R12696, EC 4.1.2.17). Catalysed by L-fuculose-phosphate aldolase: Vdis_2014.

This pathway is Pentose and glucuronate interconversions - Vulcanisaeta distributa.
KEGG pathway vdi00040
Class: Metabolism > Carbohydrate metabolism
